Type III secretion system in Elizabethkingia anophelis NUHP1

Genome GCF_000495935.2 (Bacteroidota); 1 of 37 orthologous groups present.

- MltE, Lytic murein transglycosylase or regulatory protein (may contain LysM/invasin domain), includes type III secretion system proteins IagB/IpgF/YsaH (COG0741): BD94_RS08345 (WP_232081800.1, 292 aa)
Not found in this genome: FlgN (COG3418), LcrH (COG6021), LcrQ (COG6030), SctA (COG6009), SctB (COG6010), SctD (COG6011), SctE (COG5613), SctF (COG6012), SctG (COG3126), SctI (COG6013), SctJ (COG4669), SctK (COG6014), SctL (COG1317), SctN (COG1157), SctO (COG6015), SctP (COG6016), SctQ (COG1886), SctR (COG4790), SctS (COG4794), SctT (COG4791), SctU (COG4792), SctV (COG4789), SctW (COG6017), SycN (COG6023), TyeA (COG6024), YlqH (COG2257), YopE (COG6025), YopH (COG5599), YopM (COG4886), YopP (COG6026), YopR (COG6028), YopT (COG6029), YscB (COG6020), YscE (COG6019), YscG (COG6018), YscX (COG6022)
